Psychrobacter_glaciei_S2_bc02__testmultiplegenomes_RAST_fbamodel_SEED_model (TheMEMOLab/SalmonMicrobialGenomeAtlas_SMGA): Cysteine and methionine metabolism
Organism: Psychrobacter glaciei
15 reactions and 16 genes.
The model file names no subsystems; reactions are grouped by the subsystem or pathway that their identifiers have in BiGG, VMH, KEGG or MetaCyc, so a group may be only a fragment of its pathway.

1. acetyl CoA L serine O acetyltransferase (rxn00423_c0), EC 2.3.1.30
   Acetyl-CoA + L-Serine -> CoA + O-Acetyl-L-serine  (cytosol_0)
   Genes: Psychrobacter_glaciei_S2_bc02__testmultiplegenomes.RAST.CDS.176

2. O3 acetyl L serine hydrogen sulfide 2 amino 2 carboxyethyltransferase (rxn00649_c0), EC 2.5.1.47, 2.5.1.65
   H2S + O-Acetyl-L-serine -> Acetate + L-Cysteine  (cytosol_0)
   Genes: Psychrobacter_glaciei_S2_bc02__testmultiplegenomes.RAST.CDS.2539

3. O3-Acetyl-L-serine acetate-lyase (adding hydrogen sulfide) (rxn02246_c0), EC 2.5.1.47, 2.5.1.48
   H2S2O3 + O-Acetyl-L-serine <-> Acetate + H+ + S-sulfocysteine  (cytosol_0)
   Genes: Psychrobacter_glaciei_S2_bc02__testmultiplegenomes.RAST.CDS.2539

4. L-Cysteine:2-oxoglutarate aminotransferase (rxn00647_c0), EC 2.6.1.1, 2.6.1.3
   2-Oxoglutarate + L-Cysteine <-> L-Glutamate + Mercaptopyruvate  (cytosol_0)
   Genes: Psychrobacter_glaciei_S2_bc02__testmultiplegenomes.RAST.CDS.1052 or Psychrobacter_glaciei_S2_bc02__testmultiplegenomes.RAST.CDS.695

5. O Succinyl L homoserine succinate lyase adding cysteine (rxn15395_c0), EC 2.5.1.48, 4.2.99.9
   L-Cysteine + O-Succinyl-L-homoserine <-> Succinate + H+ + (2R)-2-azaniumyl-4-{[(2R)-2-azaniumyl-2-carboxylatoethyl]sulfanyl}butanoate  (cytosol_0)
   Genes: Psychrobacter_glaciei_S2_bc02__testmultiplegenomes.RAST.CDS.3131 or Psychrobacter_glaciei_S2_bc02__testmultiplegenomes.RAST.CDS.1609

6. S methyl 5 thioadenosine phosphate S methyl 5 thio alpha D ribosyl transferase (rxn01022_c0), EC 2.4.2.28
   Phosphate + 5-Methylthioadenosine <-> Adenine + methylthioribose-1-phosphate  (cytosol_0)
   Genes: Psychrobacter_glaciei_S2_bc02__testmultiplegenomes.RAST.CDS.3062

7. O4 succinyl L homoserine hydrogen sulfide S 3 amino 3 carboxypropyltransferase (rxn05957_c0), EC 2.5.1.-, 2.5.1.48
   H2S + O-Succinyl-L-homoserine -> Succinate + Homocysteine  (cytosol_0)
   Genes: Psychrobacter_glaciei_S2_bc02__testmultiplegenomes.RAST.CDS.1609 or Psychrobacter_glaciei_S2_bc02__testmultiplegenomes.RAST.CDS.3131

8. 5 Methyltetrahydropteroyltri L glutamate L homocysteine S methyltransferase (rxn03052_c0), EC 2.1.1.14
   Homocysteine + 5-Methyltetrahydropteroyltri-L-glutamate <-> L-Methionine + Tetrahydropteroyltri-L-glutamate  (cytosol_0)
   Genes: Psychrobacter_glaciei_S2_bc02__testmultiplegenomes.RAST.CDS.729

9. ATP L methionine S adenosyltransferase (rxn00126_c0), EC 2.5.1.6
   H2O + ATP + L-Methionine -> Phosphate + PPi + S-Adenosyl-L-methionine + H+  (cytosol_0)
   Genes: Psychrobacter_glaciei_S2_bc02__testmultiplegenomes.RAST.CDS.945

10. L-methionine:oxidized-thioredoxin S-oxidoreductase (rxn06077_c0), EC 1.8.4.13, 1.8.4.14
   H2O + L-Methionine + trdox <-> L-Methionine S-oxide + trdrd  (cytosol_0)
   Genes: Psychrobacter_glaciei_S2_bc02__testmultiplegenomes.RAST.CDS.623 or Psychrobacter_glaciei_S2_bc02__testmultiplegenomes.RAST.CDS.1656

11. O acetyl L homoserine acetate lyase L homocysteine forming (rxn06078_c0)
   H2S2O3 + O-Acetyl-L-homoserine + trdrd -> Acetate + H+ + Sulfite + Homocysteine + trdox  (cytosol_0)
   Genes: Psychrobacter_glaciei_S2_bc02__testmultiplegenomes.RAST.CDS.1609 or Psychrobacter_glaciei_S2_bc02__testmultiplegenomes.RAST.CDS.3131

12. 5-Methyltetrahydrofolate:L-homocysteine S-methyltransferase (rxn00693_c0), EC 2.1.1.13
   Homocysteine + 5-Methyltetrahydrofolate <-> L-Methionine + Tetrahydrofolate  (cytosol_0)
   Genes: Psychrobacter_glaciei_S2_bc02__testmultiplegenomes.RAST.CDS.2626 or Psychrobacter_glaciei_S2_bc02__testmultiplegenomes.RAST.CDS.2627

13. S-Adenosyl-L-homocysteine hydrolase (rxn00141_c0), EC 3.3.1.1
   H2O + S-Adenosyl-homocysteine <-> Homocysteine + Adenosine  (cytosol_0)
   Genes: Psychrobacter_glaciei_S2_bc02__testmultiplegenomes.RAST.CDS.650

14. Acetyl-CoA:L-homoserine O-acetyltransferase (rxn01303_c0), EC 2.3.1.31
   Acetyl-CoA + L-Homoserine -> CoA + O-Acetyl-L-homoserine  (cytosol_0)
   Genes: Psychrobacter_glaciei_S2_bc02__testmultiplegenomes.RAST.CDS.2576 or Psychrobacter_glaciei_S2_bc02__testmultiplegenomes.RAST.CDS.2577

15. O acetyl L homoserine hydrogen sulfide S 3 amino 3 carboxypropyltransferase (rxn00952_c0), EC 2.5.1.49, 4.2.99.10
   H2S + O-Acetyl-L-homoserine -> Acetate + Homocysteine  (cytosol_0)
   Genes: Psychrobacter_glaciei_S2_bc02__testmultiplegenomes.RAST.CDS.3131 or Psychrobacter_glaciei_S2_bc02__testmultiplegenomes.RAST.CDS.1609